(R)-pantothenate biosynthesis in Paenibacillus flagellatus

Class: Cofactor biosynthesis. Proteins placed by automatic annotation (unreviewed entries).

Sub-pathway: (R)-pantoate from 3-methyl-2-oxobutanoate
Step 1 of 2: 3-methyl-2-oxobutanoate hydroxymethyltransferase (EC 2.1.2.11). Genes: panB (DLM86_10060, A0A2V5K674)
  (6R)-5,10-methylene-5,6,7,8-tetrahydrofolate + 3-methyl-2-oxobutanoate + H2O = 2-dehydropantoate + (6S)-5,6,7,8-tetrahydrofolate [RHEA:11824]
Step 2 of 2: 2-dehydropantoate 2-reductase (EC 1.1.1.169). Genes: DLM86_14160 (A0A2V5K5N1)
  (R)-pantoate + NADP(+) = 2-dehydropantoate + NADPH + H(+) [RHEA:16233]

Sub-pathway: beta-alanine from L-aspartate
Step 1 of 1: aspartate 1-decarboxylase (EC 4.1.1.11). Genes: panD (DLM86_10050, A0A2V5KAJ6)
  L-aspartate + H(+) = beta-alanine + CO2 [RHEA:19497]

Sub-pathway: (R)-pantothenate from (R)-pantoate and beta-alanine
Step 1 of 1: pantoate--beta-alanine ligase (AMP-forming) (EC 6.3.2.1). Genes: panC (DLM86_10055, A0A2V5KA04)
  (R)-pantoate + beta-alanine + ATP = (R)-pantothenate + AMP + diphosphate + H(+) [RHEA:10912]
